Organism: Zea mays
Source: MapMan bin assignment (MapMan store resource 537)

Genes assigned to this bin (1):
- LOC100274446 (Suppressor of SWI4 1)

MapMan bin: Protein biosynthesis > ribosome biogenesis > large ribosomal subunit (LSU) > LSU processome > pre-60S ribosomal subunit nuclear assembly > assembly factor (SSF1)
Identifier: 17.1.2.2.1.1
Parent bin: Protein biosynthesis > ribosome biogenesis > large ribosomal subunit (LSU) > LSU processome > pre-60S ribosomal subunit nuclear assembly
